Peptide metabolism in Erysipelatoclostridium ramosum ERR171271
Subsystem of AGORA2 Erysipelatoclostridium ramosum ERR171271, a genome-scale metabolic model of Erysipelatoclostridium ramosum ERR171271, version 2.01. It holds 18 reactions and 5 genes.

1. Hydrolysis of L-alanyl-L-aspartate, EC 3.4.11.23
   L-alanyl-L-aspartate + H2O <-> L-alanine + L-aspartate  (cytosol)
   Genes: (ERR171271.contigs.RAST.CDS.2645 or ERR171271.contigs.RAST.CDS.1679) or ERR171271.contigs.RAST.CDS.1389 or ERR171271.contigs.RAST.CDS.2252 or ERR171271.contigs.RAST.CDS.3670
   MetaNetX MNXR63966

2. Hydrolysis of L-alanyl-L-glutamine, EC 3.4.11.23
   L-alanyl-L-glutamine + H2O <-> L-alanine + L-glutamine  (cytosol)
   Genes: (ERR171271.contigs.RAST.CDS.2645 or ERR171271.contigs.RAST.CDS.1679) or ERR171271.contigs.RAST.CDS.1389 or ERR171271.contigs.RAST.CDS.2252 or ERR171271.contigs.RAST.CDS.3670
   MetaNetX MNXR63967

3. Hydrolysis of L-alanyl-L-glutamate, EC 3.4.11.23
   L-alanyl-L-glutamate + H2O <-> L-alanine + L-glutamate  (cytosol)
   Genes: (ERR171271.contigs.RAST.CDS.1679 or ERR171271.contigs.RAST.CDS.2645) or ERR171271.contigs.RAST.CDS.1389 or ERR171271.contigs.RAST.CDS.2252 or ERR171271.contigs.RAST.CDS.3670
   MetaNetX MNXR46338

4. Hydrolysis of L-alanylglycine, EC 3.4.11.23
   L-alanylglycine + H2O <-> L-alanine + Glycine  (cytosol)
   Genes: (ERR171271.contigs.RAST.CDS.1679 or ERR171271.contigs.RAST.CDS.2645) or ERR171271.contigs.RAST.CDS.1389 or ERR171271.contigs.RAST.CDS.2252 or ERR171271.contigs.RAST.CDS.3670
   MetaNetX MNXR63968

5. Hydrolysis of L-alanyl-L-histidine, EC 3.4.11.23
   L-alanyl-L-histidine + H2O <-> L-alanine + L-histidine  (cytosol)
   Genes: (ERR171271.contigs.RAST.CDS.2645 or ERR171271.contigs.RAST.CDS.1679) or ERR171271.contigs.RAST.CDS.1389 or ERR171271.contigs.RAST.CDS.2252 or ERR171271.contigs.RAST.CDS.3670
   MetaNetX MNXR63969

6. Hydrolysis of L-alanyl-L-leucine, EC 3.4.11.23
   L-alanyl-L-leucine + H2O <-> L-alanine + L-leucine  (cytosol)
   Genes: (ERR171271.contigs.RAST.CDS.2645 or ERR171271.contigs.RAST.CDS.1679) or ERR171271.contigs.RAST.CDS.1389 or ERR171271.contigs.RAST.CDS.2252 or ERR171271.contigs.RAST.CDS.3670
   MetaNetX MNXR14387

7. Hydrolysis of L-alanyl-L-threonine, EC 3.4.11.23
   L-alanyl-L-threonine + H2O <-> L-alanine + L-threonine  (cytosol)
   Genes: (ERR171271.contigs.RAST.CDS.1679 or ERR171271.contigs.RAST.CDS.2645) or ERR171271.contigs.RAST.CDS.1389 or ERR171271.contigs.RAST.CDS.2252 or ERR171271.contigs.RAST.CDS.3670
   MetaNetX MNXR80879

8. Hydrolysis of L-methionyl-L-alanine, EC 3.4.11.23
   H2O + L-methionyl-L-alanine <-> L-alanine + L-methionine  (cytosol)
   Genes: (ERR171271.contigs.RAST.CDS.1679 or ERR171271.contigs.RAST.CDS.2645) or ERR171271.contigs.RAST.CDS.1389 or ERR171271.contigs.RAST.CDS.2252 or ERR171271.contigs.RAST.CDS.3670
   MetaNetX MNXR80876

9. Hydrolysis of Glycyl-L-methionine, EC 3.4.11.23
   Glycyl-L-methionine + H2O <-> Glycine + L-methionine  (cytosol)
   Genes: (ERR171271.contigs.RAST.CDS.1679 or ERR171271.contigs.RAST.CDS.2645) or ERR171271.contigs.RAST.CDS.1389 or ERR171271.contigs.RAST.CDS.2252 or ERR171271.contigs.RAST.CDS.3670
   MetaNetX MNXR63965

10. Hydrolysis of Glycyl-L-asparagine, EC 3.4.11.23
   Glycyl-L-asparagine + H2O <-> L-asparagine + Glycine  (cytosol)
   Genes: (ERR171271.contigs.RAST.CDS.1679 or ERR171271.contigs.RAST.CDS.2645) or ERR171271.contigs.RAST.CDS.1389 or ERR171271.contigs.RAST.CDS.2252 or ERR171271.contigs.RAST.CDS.3670
   MetaNetX MNXR63971

11. Hydrolysis of Glycyl-L-aspartate, EC 3.4.11.23
   Glycyl-L-aspartate + H2O <-> L-aspartate + Glycine  (cytosol)
   Genes: (ERR171271.contigs.RAST.CDS.2645 or ERR171271.contigs.RAST.CDS.1679) or ERR171271.contigs.RAST.CDS.1389 or ERR171271.contigs.RAST.CDS.2252 or ERR171271.contigs.RAST.CDS.3670
   MetaNetX MNXR63975

12. Hydrolysis of Glycyl-L-glutamine, EC 3.4.11.23
   Glycyl-L-glutamine + H2O <-> L-glutamine + Glycine  (cytosol)
   Genes: (ERR171271.contigs.RAST.CDS.2645 or ERR171271.contigs.RAST.CDS.1679) or ERR171271.contigs.RAST.CDS.1389 or ERR171271.contigs.RAST.CDS.2252 or ERR171271.contigs.RAST.CDS.3670
   MetaNetX MNXR63972

13. Hydrolysis of Glycyl-L-glutamate, EC 3.4.11.23
   Glycyl-L-glutamate + H2O <-> L-glutamate + Glycine  (cytosol)
   Genes: (ERR171271.contigs.RAST.CDS.1679 or ERR171271.contigs.RAST.CDS.2645) or ERR171271.contigs.RAST.CDS.1389 or ERR171271.contigs.RAST.CDS.2252 or ERR171271.contigs.RAST.CDS.3670
   MetaNetX MNXR63973

14. Hydrolysis of Glycylleucine, EC 3.4.11.2
   Glycylleucine + H2O <-> Glycine + L-leucine  (cytosol)
   Genes: (ERR171271.contigs.RAST.CDS.2645 or ERR171271.contigs.RAST.CDS.1679) or ERR171271.contigs.RAST.CDS.1389 or ERR171271.contigs.RAST.CDS.2252 or ERR171271.contigs.RAST.CDS.3670
   MetaNetX MNXR100349

15. Hydrolysis of Glycylphenylalanine, EC 3.4.11.2
   Glycylphenylalanine + H2O <-> Glycine + L-phenylalanine  (cytosol)
   Genes: (ERR171271.contigs.RAST.CDS.1679 or ERR171271.contigs.RAST.CDS.2645) or ERR171271.contigs.RAST.CDS.1389 or ERR171271.contigs.RAST.CDS.2252 or ERR171271.contigs.RAST.CDS.3670
   MetaNetX MNXR100357

16. Hydrolysis of Prolylglycine, EC 3.4.13.18
   Glycylproline + H2O <-> Glycine + L-proline  (cytosol)
   Genes: (ERR171271.contigs.RAST.CDS.2645 or ERR171271.contigs.RAST.CDS.1679) or ERR171271.contigs.RAST.CDS.1389 or ERR171271.contigs.RAST.CDS.2252 or ERR171271.contigs.RAST.CDS.3670
   MetaNetX MNXR100360

17. Hydrolysis of Glycyl-L-tyrosine, EC 3.4.11.23
   Glycyl-L-tyrosine + H2O <-> Glycine + L-tyrosine  (cytosol)
   Genes: (ERR171271.contigs.RAST.CDS.2645 or ERR171271.contigs.RAST.CDS.1679) or ERR171271.contigs.RAST.CDS.1389 or ERR171271.contigs.RAST.CDS.2252 or ERR171271.contigs.RAST.CDS.3670
   MetaNetX MNXR29607

18. Gly-Cys aminopeptidase
   Gly-Cys + H2O -> L-cysteine + Glycine  (cytosol)
   Genes: (ERR171271.contigs.RAST.CDS.2645 or ERR171271.contigs.RAST.CDS.1679) or ERR171271.contigs.RAST.CDS.1389 or ERR171271.contigs.RAST.CDS.2252 or ERR171271.contigs.RAST.CDS.3670
   MetaNetX MNXR29604

Genes: ERR171271.contigs.RAST.CDS.2645, ERR171271.contigs.RAST.CDS.1679, ERR171271.contigs.RAST.CDS.1389, ERR171271.contigs.RAST.CDS.2252, ERR171271.contigs.RAST.CDS.3670